A KEGG organism pathway
Organism: Nitrobacter winogradskyi (Prokaryotes > Bacteria > Alphaproteobacteria > Nitrobacter)
Derived from the reference map by orthology, which does not show that the pathway is active here.
Only part of this genome's gene assignments is listed here.

[Genes]
  Nwi_1048: Phospho-N-acetylmuramoyl-pentapeptide-transferase [K01000; EC 2.7.8.13]
  Nwi_2014: alanine racemase region [K01775; EC 5.1.1.1]
  Nwi_1055: D-alanine--D-alanine ligase [K01921; EC 6.3.2.4]
  Nwi_1047: UDP-N-acetylmuramoyl-tripeptide--D-alanyl-D-alanine ligase [K01929; EC 6.3.2.10]
  Nwi_1051: UDP-N-acetylglucosamine--N-acetylmuramyl-(pentapeptide) pyrophosphoryl-undecaprenol N-acetylglucosamine transferase [K02563; EC 2.4.1.227]

Name of this pathway: Vancomycin resistance - Nitrobacter winogradskyi
KEGG pathway nwi01502
Class: Human Diseases > Drug resistance: antimicrobial
